Hydrogenophilus thermoluteolus KS0102
=====================================

Carbohydrate-active enzymes of this genome, by CAZy family (locus or protein name [GenBank protein]).
Taxonomy ID: 297
Lineage: cellular organisms; Bacteria; Pseudomonadati; Pseudomonadota; Hydrogenophilia; Hydrogenophilales; Hydrogenophilaceae; Hydrogenophilus
Glycoside Hydrolases (GH) in 15 proteins; GlycosylTransferases (GT) in 21 proteins; Carbohydrate Esterases (CE) in 1 proteins; Carbohydrate-Binding Modules (CBM) in 1 proteins

GH3 (1): ACSVL6_01950 (NagZ) (fragment) [XYG31889.1]
GH5 (1): ACSVL6_09865 [XYG31373.1]
GH13 (1): ACSVL6_09870 (fragment) [XYG31374.1]
GH15 (2): ACSVL6_04490 (fragment) [XYG32261.1]; ACSVL6_04495 (fragment) [XYG32262.1]
GH16 (1): ACSVL6_00780 [XYG31717.1]
GH17 (1): ACSVL6_06230 [XYG30825.1]
GH17+GT2 (1): ACSVL6_06240 [XYG30827.1]
GH23 (2): ACSVL6_10575 [XYG31477.1]; ACSVL6_00825 [XYG31724.1]
GH24 (1): ACSVL6_05230 [XYG32367.1]
GH73 (1): ACSVL6_08370 [XYG31165.1]
GH102 (1): ACSVL6_02880 (MltA) [XYG32484.1]
GH103 (1): ACSVL6_03045 [XYG32053.1]
GH171 (1): ACSVL6_00910 [XYG31735.1]
GT2 (4): ACSVL6_10390 (fragment) [XYG31449.1]; ACSVL6_08015 [XYG31111.1]; ACSVL6_00210 (fragment) [XYG31626.1]; ACSVL6_00205 (fragment) [XYG31625.1]
GT2+GTnc (1): ACSVL6_08010 [XYG32538.1]
GT4 (4): ACSVL6_10885 (fragment) [XYG31528.1]; ACSVL6_10385 [XYG31448.1]; ACSVL6_10320 [XYG31437.1]; ACSVL6_10720 (fragment) [XYG32580.1]
GT19 (1): ACSVL6_04795 (LpxB) [XYG32298.1]
GT26 (2): ACSVL6_10365 (fragment) [XYG31444.1]; ACSVL6_10370 (fragment) [XYG31445.1]
GT28 (1): ACSVL6_04235 (MurG) [XYG32221.1]
GT30 (1): ACSVL6_04000 [XYG32188.1]
GT51 (1): ACSVL6_09350 [XYG31303.1]
GT104 (1): ACSVL6_02265 (EarP) (fragment) [XYG31935.1]
GT119 (2): ACSVL6_04230 (FtsW) [XYG32504.1]; ACSVL6_00595 (RodA) [XYG31689.1]
GTnc (1): ACSVL6_08005 (fragment) [XYG31110.1]
CE11 (1): ACSVL6_04275 (LpxC) [XYG32228.1]
CBM50 (1): ACSVL6_00175 [XYG31620.1]